Pentose and glucuronate interconversions - Dermacoccus nishinomiyaensis
KEGG pathway dni00040
Organism: Dermacoccus nishinomiyaensis (Prokaryotes > Bacteria > Actinomycetota > Dermacoccus)
Genes are placed on KEGG's reference pathway by orthology. The organism may not use every step.
Class: Metabolism > Carbohydrate metabolism

## Reactions
- UDP-glucose <=> UDP-glucuronate. UDP-glucose + H2O + 2 NAD+ <=> UDP-glucuronate + 2 NADH + 2 H+ (R00286, EC 1.1.1.22). Catalysed by UDPglucose 6-dehydrogenase: HX89_10765.
- Xylitol <=> D-Xylulose. Xylitol + NAD+ <=> D-Xylulose + NADH + H+ (R01896, EC 1.1.1.14). Catalysed by L-iditol 2-dehydrogenase: HX89_08665.
- D-Xylulose <=> D-Xylulose 5-phosphate. ATP + D-Xylulose <=> ADP + D-Xylulose 5-phosphate (R01639, EC 2.7.1.17). Catalysed by xylulokinase: HX89_08660.
- D-Glucose 1-phosphate => UDP-glucose. UTP + D-Glucose 1-phosphate <=> Diphosphate + UDP-glucose (R00289, EC 2.7.7.9). Catalysed by UTP--glucose-1-phosphate uridylyltransferase: HX89_11400.
- D-Ribulose 5-phosphate <=> D-Xylulose 5-phosphate (R01529, EC 5.1.3.1). Catalysed by ribulose-phosphate 3-epimerase: HX89_08280.
